Organism: Penicillium coprophilum. Proteins placed by automatic annotation (unreviewed entries).

Sub-pathway: phosphatidylglycerol from CDP-diacylglycerol
Step 1 of 2: CDP-diacylglycerol--glycerol-3-phosphate 1-phosphatidyltransferase (EC 2.7.8.5). Genes: PENCOP_c006G04674 (A0A1V6UNB1)
  a CDP-1,2-diacyl-sn-glycerol + sn-glycerol 3-phosphate = a 1,2-diacyl-sn-glycero-3-phospho-(1'-sn-glycero-3'-phosphate) + CMP + H(+) [RHEA:12593]

Pathway: phosphatidylglycerol biosynthesis (phospholipid metabolism) in Penicillium coprophilum.
